Organism: Leisingera methylohalidivorans DSM 14336. Proteins placed by automatic annotation (unreviewed entries).

Sub-pathway: phenylpyruvate from prephenate
Step 1 of 1: prephenate dehydratase (EC 4.2.1.51). Genes: METH_02615 (V9VMH9)
  prephenate + H(+) = 3-phenylpyruvate + CO2 + H2O [RHEA:21648]

Pathway: L-phenylalanine biosynthesis (amino-acid biosynthesis) in Leisingera methylohalidivorans DSM 14336.
